Tetrahydrofolate interconversion in Phlebiopsis gigantea 11061_1 CR5-6

Class: One-carbon metabolism. Proteins placed by automatic annotation (unreviewed entries).

Member: glycine hydroxymethyltransferase (EC 2.1.2.1). Genes: PHLGIDRAFT_35456 (A0A0C3SAV7)
  (6R)-5,10-methylene-5,6,7,8-tetrahydrofolate + glycine + H2O = (6S)-5,6,7,8-tetrahydrofolate + L-serine [RHEA:15481]
Member: formate--tetrahydrofolate ligase (EC 6.3.4.3). Genes: PHLGIDRAFT_126538 (A0A0C3S1P0)
  (6S)-5,6,7,8-tetrahydrofolate + formate + ATP = (6R)-10-formyltetrahydrofolate + ADP + phosphate [RHEA:20221]
Other members. Genes: PHLGIDRAFT_117016 (A0A0C3PPC2), PHLGIDRAFT_130157 (A0A0C3S5A6)
